# Pantothenate and CoA biosynthesis - Chondrus crispus (carragheen)
KEGG pathway ccp00770
Organism: Chondrus crispus (carragheen) (Eukaryotes > Plants > Red algae > Florideophyceae)
Genes are placed on KEGG's reference pathway by orthology. The organism may not use every step.
Only part of this genome's gene assignments is listed here.
Class: Metabolism > Metabolism of cofactors and vitamins

[Reactions]
3-Methyl-2-oxobutanoic acid => 2-Dehydropantoate. 5,10-Methylenetetrahydrofolate + 3-Methyl-2-oxobutanoic acid + H2O <=> Tetrahydrofolate + 2-Dehydropantoate (R01226, EC 2.1.2.11). Catalysed by 3-methyl-2-oxobutanoate hydroxymethyltransferase: CHC_T00001868001.
(R)-4'-Phosphopantothenoyl-L-cysteine => Pantetheine 4'-phosphate. (R)-4'-Phosphopantothenoyl-L-cysteine <=> Pantetheine 4'-phosphate + CO2 (R03269, EC 4.1.1.36). Catalysed by phosphopantothenoylcysteine decarboxylase: CHC_T00003170001.
Pantetheine 4'-phosphate <=> Dephospho-CoA. ATP + Pantetheine 4'-phosphate <=> Diphosphate + Dephospho-CoA (R03035, EC 2.7.7.3). Catalysed by pantetheine-phosphate adenylyltransferase: CHC_T00003078001.
L-Valine <=> 3-Methyl-2-oxobutanoic acid. L-Valine + 2-Oxoglutarate <=> 3-Methyl-2-oxobutanoic acid + L-Glutamate (R01214, EC 2.6.1.42). Catalysed by branched-chain amino acid aminotransferase: CHC_T00003864001.
Pantothenate => D-4'-Phosphopantothenate. ATP + Pantothenate <=> ADP + D-4'-Phosphopantothenate (R03018, EC 2.7.1.33). Catalysed by type II pantothenate kinase: CHC_T00002103001, CHC_T00002958001, CHC_T00006632001.
(S)-2-Acetolactate => (R)-2,3-Dihydroxy-3-methylbutanoate. (R)-2,3-Dihydroxy-3-methylbutanoate + NADP+ <=> (S)-2-Acetolactate + NADPH + H+ (R04439, EC 1.1.1.86). Catalysed by ketol-acid reductoisomerase: CHC_T00008929001.
(R)-2,3-Dihydroxy-3-methylbutanoate => 3-Methyl-2-oxobutanoic acid. (R)-2,3-Dihydroxy-3-methylbutanoate <=> 3-Methyl-2-oxobutanoic acid + H2O (R04441, EC 4.2.1.9). Catalysed by dihydroxy-acid dehydratase: CHC_T00009385001.
Pantetheine => Pantetheine 4'-phosphate. ATP + Pantetheine <=> ADP + Pantetheine 4'-phosphate (R02971, EC 2.7.1.33). Catalysed by type II pantothenate kinase: CHC_T00002103001, CHC_T00002958001, CHC_T00006632001.
N-((R)-Pantothenoyl)-L-cysteine => (R)-4'-Phosphopantothenoyl-L-cysteine. ATP + N-((R)-Pantothenoyl)-L-cysteine <=> ADP + (R)-4'-Phosphopantothenoyl-L-cysteine (R04391, EC 2.7.1.33). Catalysed by type II pantothenate kinase: CHC_T00002103001, CHC_T00002958001, CHC_T00006632001.
